Wax biosynthesis

Organism: Rattus norvegicus
Source: Reactome R-RNO-9640463; GO: wax biosynthetic process (GO:0010025)

Inferred computationally, by protein orthology, from the curated human pathway; names of forms and residue numbers follow that pathway's proteins.

References, PMID: 15220348, 15220349

Parent pathway: Wax and plasmalogen biosynthesis

Steps (the source gives no order; links and order are inferred where one step's product is used by another):

Step 1: FAR2 reduces PalmCoA to HXOL
Equation: 2 NADPH + PALM-CoA + 2 H+ => CoA-SH + 2 NADP+ + HXOL
Compartment: cytosol
Catalyst: FAR2 [peroxisomal membrane], oxidoreductase activity (EC 1)
Where:
  PALM-CoA = palmitoyl-CoA(4-)
  CoA-SH = coenzyme A(4-)
  HXOL = hexadecan-1-ol
References, PMID: 15220348
Followed by: step 3
Leads on, in another pathway, to: ABCD1-3 dimers transfer LCFAs from cytosol to peroxisomal matrix (in ABC transporters in lipid homeostasis)

Step 2: FAR1 reduces PalmCoA to HXOL
Equation: 2 NADPH + PALM-CoA + 2 H+ => CoA-SH + 2 NADP+ + HXOL
Compartment: cytosol
Catalyst: FAR1 [peroxisomal membrane], oxidoreductase activity (EC 1)
References, PMID: 15220348
Followed by: step 3
Leads on, in another pathway, to: ABCD1-3 dimers transfer LCFAs from cytosol to peroxisomal matrix (in ABC transporters in lipid homeostasis)

Step 3: AWAT2 transfers PALM from PALM-CoA to HXOL, forming palmityl palmitate ester
Equation: PALM-CoA + HXOL => CoA-SH + PALM-PALM
Compartment: cytosol
Catalyst: AWAT2 [endoplasmic reticulum membrane], long-chain-alcohol O-fatty-acyltransferase activity (EC 2.3.1.75)
Where:
  PALM-PALM = palmityl palmitate
References, PMID: 15671038, 15220349, 16106050

Step 4: AWAT2 transfers PALM from PALM-CoA to atROL, forming atR-PALM
Equation: atROL + PALM-CoA => CoA-SH + atR-PALM
Compartment: cytosol
Catalyst: AWAT2 [endoplasmic reticulum membrane], retinol O-fatty-acyltransferase activity (EC 2.3.1.76)
Where:
  atROL = all-trans-retinol
  atR-PALM = all-trans-retinyl palmitate
References, PMID: 28096191, 16106050

Step 5: AWAT1 transfers acyl group from acyl-CoA to ARACOH, forming wax esters
Equation: ARACOH + Acyl-CoA => wax ester + CoA-SH
Compartment: endoplasmic reticulum lumen
Catalyst: AWAT1 [endoplasmic reticulum membrane], long-chain-alcohol O-fatty-acyltransferase activity (EC 2.3.1.75)
Where:
  ARACOH = icosan-1-ol
References, PMID: 15671038

Participating genes (4): Awat1, Awat2, Far1, Far2